Secondary metabolism > terpenoids > isoprenyl diphosphate biosynthesis > geranyl diphosphate synthase complex
Oryza sativa ssp. indica, MapMan bin assignment (PLAZA 5.0)

Identifier: 9.1.3.1
Parent bin: Secondary metabolism > terpenoids > isoprenyl diphosphate biosynthesis
Child terms with annotated genes: Secondary metabolism > terpenoids > isoprenyl diphosphate biosynthesis > geranyl diphosphate synthase complex > regulatory subunit SSU/IDS12 (1)

Secondary metabolism > terpenoids > isoprenyl diphosphate biosynthesis > geranyl diphosphate synthase complex > regulatory subunit SSU/IDS12 (1):
- OsR498G0204485000.01
